Caprolactam degradation - Methylocystis heyeri
KEGG pathway mhey00930
Organism: Methylocystis heyeri (Prokaryotes > Bacteria > Alphaproteobacteria > Methylocystis)
Projected from a reference pathway through KEGG orthologs, so not all of it need apply to this organism.
Only part of this genome's gene assignments is listed here.
Class: Metabolism > Xenobiotics biodegradation and metabolism

Reactions
* epsilon-Caprolactone => 6-Hydroxyhexanoic acid. epsilon-Caprolactone + H2O <=> 6-Hydroxyhexanoic acid (R03751, EC 3.1.1.83). Catalysed by epsilon-lactone hydrolase: H2LOC_009330, H2LOC_019110.
* 5-Carboxy-2-pentenoyl-CoA => (3S)-3-Hydroxyadipyl-CoA. 5-Carboxy-2-pentenoyl-CoA + H2O <=> (3S)-3-Hydroxyadipyl-CoA (R06942, EC 4.2.1.17). Catalysed by enoyl-CoA hydratase: H2LOC_020545; 3-hydroxyacyl-CoA dehydrogenase / enoyl-CoA hydratase / 3-hydroxybutyryl-CoA epimerase: H2LOC_019570.
* (3S)-3-Hydroxyadipyl-CoA => 3-Oxoadipyl-CoA. (3S)-3-Hydroxyadipyl-CoA + NAD+ <=> 3-Oxoadipyl-CoA + NADH + H+ (R06941, EC 1.1.1.35). Catalysed by 3-hydroxyacyl-CoA dehydrogenase / enoyl-CoA hydratase / 3-hydroxybutyryl-CoA epimerase: H2LOC_019570.
* Cyclohexyl isocyanide => N-Cyclohexylformamide. N-Cyclohexylformamide <=> Cyclohexyl isocyanide + H2O (R05771, EC 4.2.1.103). Catalysed by cyclohexyl-isocyanide hydratase: H2LOC_003240, H2LOC_011360.
